Organism: Pseudidiomarina woesei. Proteins placed by automatic annotation (unreviewed entries).

Sub-pathway: isopentenyl diphosphate from 1-deoxy-D-xylulose 5-phosphate
Step 1 of 6: 1-deoxy-D-xylulose-5-phosphate reductoisomerase (EC 1.1.1.267). Genes: dxr (Ga0061064_0351, A0A0K6GW64)
  2-C-methyl-D-erythritol 4-phosphate + NADP(+) = 1-deoxy-D-xylulose 5-phosphate + NADPH + H(+) [RHEA:13717]
Step 2 of 6: 2-C-methyl-D-erythritol 4-phosphate cytidylyltransferase (EC 2.7.7.60). Genes: ispD (Ga0061064_0310, A0A0K6GW21)
  2-C-methyl-D-erythritol 4-phosphate + CTP + H(+) = 4-CDP-2-C-methyl-D-erythritol + diphosphate [RHEA:13429]
Step 3 of 6: 4-(cytidine 5'-diphospho)-2-C-methyl-D-erythritol kinase (EC 2.7.1.148). Genes: ispE (Ga0061064_0557, A0A0K6GX83)
  4-CDP-2-C-methyl-D-erythritol + ATP = 4-CDP-2-C-methyl-D-erythritol 2-phosphate + ADP + H(+) [RHEA:18437]
Step 4 of 6: 2-C-methyl-D-erythritol 2,4-cyclodiphosphate synthase (EC 4.6.1.12). Genes: ispF (Ga0061064_0309, A0A0K6GW32)
  4-CDP-2-C-methyl-D-erythritol 2-phosphate = 2-C-methyl-D-erythritol 2,4-cyclic diphosphate + CMP [RHEA:23864]
Step 5 of 6: (E)-4-hydroxy-3-methylbut-2-enyl-diphosphate synthase (flavodoxin) (EC 1.17.7.3). Genes: ispG (Ga0061064_1519, A0A0K6H6E2)
  (2E)-4-hydroxy-3-methylbut-2-enyl diphosphate + oxidized [flavodoxin] + H2O + 2 H(+) = 2-C-methyl-D-erythritol 2,4-cyclic diphosphate + reduced [flavodoxin] [RHEA:43604]
Step 6 of 6: 4-hydroxy-3-methylbut-2-enyl diphosphate reductase (EC 1.17.7.4). Genes: ispH (Ga0061064_0777, A0A0K6GYV9)
  isopentenyl diphosphate + 2 oxidized [2Fe-2S]-[ferredoxin] + H2O = (2E)-4-hydroxy-3-methylbut-2-enyl diphosphate + 2 reduced [2Fe-2S]-[ferredoxin] + 2 H(+) [RHEA:24488]
  dimethylallyl diphosphate + 2 oxidized [2Fe-2S]-[ferredoxin] + H2O = (2E)-4-hydroxy-3-methylbut-2-enyl diphosphate + 2 reduced [2Fe-2S]-[ferredoxin] + 2 H(+) [RHEA:24825]

Pathway: isopentenyl diphosphate biosynthesis via DXP pathway (isoprenoid biosynthesis) in Pseudidiomarina woesei.
